Organism: Oryza brachyantha
Source: PlantRegMap
Method: promoter scan with the factor's binding motif, no further support

Genes with the motif in their promoter (205):
EPlOBRG00000000562, EPlOBRG00000000760, EPlOBRG00000001071, EPlOBRG00000001221, EPlOBRG00000001241, EPlOBRG00000001244, EPlOBRG00000001265, EPlOBRG00000001519, EPlOBRG00000001720, EPlOBRG00000001931, EPlOBRG00000001933, EPlOBRG00000001951, EPlOBRG00000001983, OB0037G10500, OB0041G10030, OB0049G10030, OB0052G10010, OB0056G10020, OB0094G10010, OB0103G10040, OB0136G10040, OB01G10530, OB01G10620, OB01G11050, OB01G13520,
OB01G13630, OB01G13640, OB01G14380, OB01G16350, OB01G17940, OB01G21450, OB01G24500, OB01G24960, OB01G25830, OB01G26250, OB01G29540, OB01G32000, OB01G34890, OB01G42850, OB01G47400, OB01G47770, OB02G10790, OB02G11750, OB02G12850, OB02G12960, OB02G17760, OB02G19260, OB02G20360, OB02G22710, OB02G23790,
OB02G24050, OB02G25820, OB02G25870, OB02G26990, OB02G27000, OB02G27550, OB02G31430, OB02G31870, OB02G38870, OB03G10920, OB03G10950, OB03G14880, OB03G15280, OB03G15290, OB03G20000, OB03G20790, OB03G22570, OB03G28820, OB03G30590, OB03G30750, OB03G30840, OB03G31880, OB03G33540, OB03G36890, OB03G37800,
OB03G40730, OB03G42950, OB04G10070, OB04G11260, OB04G11400, OB04G12770, OB04G12830, OB04G13530, OB04G15050, OB04G15170, OB04G15490, OB04G15710, OB04G16430, OB04G17920, OB04G19120, OB04G19500, OB04G19510, OB04G33580, OB04G34180, OB04G34570, OB04G37350, OB05G12670, OB05G14020, OB05G14060, OB05G16520,
OB05G17800, OB05G18880, OB05G21320, OB05G23150, OB05G27280, OB05G31670, OB05G32370, OB05G34460, OB05G35260, OB06G15550, OB06G20190, OB06G20540, OB06G21870, OB06G22180, OB06G22260, OB06G22810, OB06G23130, OB06G23500, OB06G23510, OB06G24090, OB06G24530, OB06G25390, OB06G26540, OB06G31270, OB06G31730,
OB06G32210, OB06G32380, OB06G32910, OB06G33230, OB06G35200, OB07G10960, OB07G11950, OB07G11960, OB07G14090, OB07G20650, OB07G21580, OB07G24300, OB07G25110, OB07G26970, OB07G27690, OB07G28370, OB07G28380, OB07G29000, OB07G30040, OB08G12260, OB08G17710, OB08G22010, OB08G23290, OB08G27530, OB08G28160,
OB09G12530, OB09G13090, OB09G18050, OB09G21840, OB09G22550, OB09G24190, OB10G10060, OB10G10110, OB10G10170, OB10G10420, OB10G10430, OB10G10970, OB10G13850, OB10G13920, OB10G14990, OB10G15110, OB10G15760, OB10G15870, OB10G17220, OB10G18460, OB10G19030, OB10G22780, OB10G23940, OB10G24430, OB11G11720,
OB11G12720, OB11G12890, OB11G13330, OB11G14090, OB11G14680, OB11G15420, OB11G18700, OB11G19590, OB11G20350, OB11G20650, OB11G22000, OB11G22450, OB11G23120, OB11G25340, OB11G25580, OB12G11180, OB12G11680, OB12G13560, OB12G13600, OB12G14850, OB12G15410, OB12G16280, OB12G16920, OB12G17590, OB12G18780,
OB12G18850, OB12G19110, OB12G20170, OB12G22340, OB12G24410

Regulon: OB06G22100 targets
